One subsystem of iPN730 (YeastsModels), a genome-scale metabolic model of Lachancea kluyveri: 6 reactions and 4 genes.
The model file names no subsystems; reactions are grouped by the subsystem or pathway that their identifiers have in BiGG, VMH, KEGG or MetaCyc, so a group may be only a fragment of its pathway.

reaction | equation | compartment | EC | gene rule | PMID
myo inositol 1 phosphatase | H2O + Inositol 1 phosphate -> L_Inositol + Phosphate | cytosol | 3.1.3.25 | PCCGCIGL_06133 | -
inositol 1 4 5 trisphosphate 3 kinase nucleus | ATP + Ins1 4 5P3 -> ADP + H plus + Inositol 1 3 4 5 tetrakisphosphate | nucleus | 2.7.1.127 | PCCGCIGL_07576 | -
inositol 1 3 4 5 6 pentakisphosphate 2 kinase nuclear | ATP + Inositol 1 3 4 5 6 pentakisphosphate <-> ADP + H plus + Phytate | nucleus | 2.7.1.158 | PCCGCIGL_06048 | -
inositol 1 4 5 triphosphate 6 kinase nucleus | ATP + Ins1 4 5P3 -> ADP + H plus + Inositol 1 4 5 6 tetrakisphosphate | nucleus | 2.7.1.151 | PCCGCIGL_07576 | -
inositol 1 4 5 6 tetrakisphosphate 3 kinase nucleus | ATP + Inositol 1 4 5 6 tetrakisphosphate -> ADP + H plus + Inositol 1 3 4 5 6 pentakisphosphate | nucleus | 2.7.1.151 | PCCGCIGL_07576 | -
5 diphosphoinositol 1 2 3 4 6 pentakisphosphate diphosphohydrolase | 5 Diphosphoinositol pentakisphosphate + H2O -> H plus + Phytate + Phosphate | cytosol | 3.6.1.52 | PCCGCIGL_00539 | -

Subsystem: Inositol phosphate metabolism